UDP-alpha-D-glucuronate biosynthesis in Mariniradius saccharolyticus AK6

Class: Nucleotide-sugar biosynthesis. Proteins placed by automatic annotation (unreviewed entries).

Sub-pathway: UDP-alpha-D-glucuronate from UDP-alpha-D-glucose
Step 1 of 1: UDP-glucose 6-dehydrogenase (EC 1.1.1.22). Genes: C943_01136 (M7XC26)
  UDP-alpha-D-glucose + 2 NAD(+) + H2O = UDP-alpha-D-glucuronate + 2 NADH + 3 H(+) [RHEA:23596]
